LGALS12
Organism: Homo sapiens

Predicted complexes listed under this subunit:
SLCO4A1, LGALS12 [hu.MAP3]
NCR1, F3, LGALS12 [hu.MAP3]
TIPE2, LGALS12, NPTN [hu.MAP3]
TPPP2, VPS13C, LGALS12 [hu.MAP]
VPS13C, LGALS12 [hu.MAP, hu.MAP3]
NCR1, F3, LGALS12, FCRL2 [hu.MAP3]